AGORA2 Gabonia massiliensis DSM 100571: Tyrosine metabolism
Organism: Gabonia massiliensis DSM 100571
5 reactions and 9 genes.
Reactions are grouped by the subsystem they have in other AGORA2 strains.

- S-Adenosyl-L-methionine + Nicotinamide adenine dinucleotide phosphate - reduced + L-tyrosine <-> 5-Deoxyadenosine + proton + Iminoglycine + L-methionine + Nicotinamide adenine dinucleotide phosphate + p-Cresol in the cytoplasm. 2-iminoacetate synthase, encoded by BN2628_RS16135.
- 4-fumarylacetoacetate(2-) + Water -> Acetoacetate + Fumarate + proton in the cytoplasm. Fumarylacetoacetase (EC 3.7.1.2), encoded by BN2628_RS12185.
- Nicotinamide adenine dinucleotide + Prephenate -> 3-(4-hydroxyphenyl)pyruvate + Carbon dioxide + Nicotinamide adenine dinucleotide - reduced in the cytoplasm. prephenate dehydrogenase (EC 1.3.1.12), encoded by BN2628_RS02250 or BN2628_RS09865.
- 2-Oxoglutarate + L-tyrosine <-> 3-(4-hydroxyphenyl)pyruvate + L-glutamate in the cytoplasm. Tyrosine Transaminase (EC 2.6.1.1, 2.6.1.5, 2.6.1.57, 2.6.1.9), encoded by BN2628_RS02260 or BN2628_RS02915 or BN2628_RS12970 or BN2628_RS07855 or BN2628_RS02260 or BN2628_RS02260 or BN2628_RS08425.
- Nicotinamide adenine dinucleotide phosphate + Prephenate -> 3-(4-hydroxyphenyl)pyruvate + Carbon dioxide + Nicotinamide adenine dinucleotide phosphate - reduced in the cytoplasm. PrephenateNADP+ oxidoreductase(decarboxylating) (EC 1.3.1.13), encoded by BN2628_RS02250.